Lipoprotein biosynthesis (diacylglyceryl transfer) in Rhodovulum steppense

Class: Protein modification. Proteins placed by automatic annotation (unreviewed entries).

Member: phosphatidylglycerol--prolipoprotein diacylglyceryl transferase (EC 2.5.1.145). Genes: lgt (EV216_105133, A0A4R1YY82)
  L-cysteinyl-[prolipoprotein] + a 1,2-diacyl-sn-glycero-3-phospho-(1'-sn-glycerol) = an S-1,2-diacyl-sn-glyceryl-L-cysteinyl-[prolipoprotein] + sn-glycerol 1-phosphate + H(+) [RHEA:56712]
